Organism: Lentilactobacillus parafarraginis F0439. Proteins placed by automatic annotation (unreviewed entries).

Member: UTP--glucose-1-phosphate uridylyltransferase (EC 2.7.7.9). Genes: HMPREF9103_00423 (G9ZL25)
  alpha-D-glucose 1-phosphate + UTP + H(+) = UDP-alpha-D-glucose + diphosphate [RHEA:19889]

Pathway: nucleotide-sugar metabolism (carbohydrate metabolism) in Lentilactobacillus parafarraginis F0439.
